Organism: Olea europaea
Source: MapMan bin assignment (PLAZA 5.0)

Genes assigned to this bin (10):
Oeu007041.1, Oeu007353.1, Oeu008606.1, Oeu010051.2, Oeu020517.1, Oeu022415.1, Oeu030385.1, Oeu036933.1, Oeu047751.2, Oeu052308.2

MapMan bin: Solute transport > primary active transport > V-type ATPase complex > membrane V0 subcomplex > subunit c
Identifier: 24.1.1.1.2
Parent bin: Solute transport > primary active transport > V-type ATPase complex > membrane V0 subcomplex
